Glycolysis in Coniosporium apollinis CBS 100218

Class: Carbohydrate degradation. Proteins placed by automatic annotation (unreviewed entries).

Sub-pathway: D-glyceraldehyde 3-phosphate and glycerone phosphate from D-glucose
Step 1 of 4: hexokinase (EC 2.7.1.1). Genes: W97_07419 (R7Z188)
  a D-hexose + ATP = a D-hexose 6-phosphate + ADP + H(+) [RHEA:22740]
  D-fructose + ATP = D-fructose 6-phosphate + ADP + H(+) [RHEA:16125]
Step 2 of 4: glucose-6-phosphate isomerase (EC 5.3.1.9). Genes: pgi (W97_07467, R7Z2F8)
  alpha-D-glucose 6-phosphate = beta-D-fructose 6-phosphate [RHEA:11816]
Step 3 of 4: 6-phosphofructokinase (EC 2.7.1.11). Genes: W97_04489 (R7YTJ7)
  beta-D-fructose 6-phosphate + ATP = beta-D-fructose 1,6-bisphosphate + ADP + H(+) [RHEA:16109]
Step 4 of 4: fructose-bisphosphate aldolase (EC 4.1.2.13). Genes: W97_00562 (R7YHH7), W97_02397 (R7YMM0), W97_08822 (R7Z5X8)
  beta-D-fructose 1,6-bisphosphate = D-glyceraldehyde 3-phosphate + dihydroxyacetone phosphate [RHEA:14729]

Sub-pathway: D-glyceraldehyde 3-phosphate from glycerone phosphate
Step 1 of 1: triose-phosphate isomerase (EC 5.3.1.1). Genes: W97_05308 (R7YVX2), W97_09006 (R7Z6L3)
  D-glyceraldehyde 3-phosphate = dihydroxyacetone phosphate [RHEA:18585]

Sub-pathway: pyruvate from D-glyceraldehyde 3-phosphate
Step 1 of 5: glyceraldehyde-3-phosphate dehydrogenase (NAD(P)(+)) (phosphorylating) (EC 1.2.1.59). Genes: W97_06417 (R7YZG0)
  D-glyceraldehyde 3-phosphate + phosphate + NADP(+) = (2R)-3-phospho-glyceroyl phosphate + NADPH + H(+) [RHEA:10296]
Step 1 of 5: glyceraldehyde-3-phosphate dehydrogenase (phosphorylating) (EC 1.2.1.12); glyceraldehyde-3-phosphate dehydrogenase (NAD(P)(+)) (phosphorylating) (EC 1.2.1.59). Genes: W97_00987 (R7YJG0)
  D-glyceraldehyde 3-phosphate + phosphate + NAD(+) = (2R)-3-phospho-glyceroyl phosphate + NADH + H(+) [RHEA:10300]
Step 3 of 5: phosphoglycerate mutase (2,3-diphosphoglycerate-dependent) (EC 5.4.2.11); phosphoglycerate mutase (2,3-diphosphoglycerate-independent) (EC 5.4.2.12). Genes: W97_04361 (R7YTJ5)
  (2R)-2-phosphoglycerate = (2R)-3-phosphoglycerate [RHEA:15901]
Step 4 of 5: phosphopyruvate hydratase (EC 4.2.1.11). Genes: W97_08524 (R7Z5I3)
  (2R)-2-phosphoglycerate = phosphoenolpyruvate + H2O [RHEA:10164]
Step 5 of 5: pyruvate kinase (EC 2.7.1.40). Genes: W97_01864 (R7YL71)
  pyruvate + ATP = phosphoenolpyruvate + ADP + H(+) [RHEA:18157]

Not placed at a step:
Other members. Genes: W97_00094 (R7YGE7), W97_03913 (R7YRZ9), W97_05442 (R7YWN2)
